Methionine biosynthesis in Thermovirga lienii DSM 17291

Genome GCF_000233775.1 (Synergistota); 7 of 10 orthologous groups present.

- ThrA, Homoserine dehydrogenase (COG0460; EC 1.1.1.3): TLIE_RS02115 (WP_014162576.1, 348 aa), TLIE_RS06000 (WP_014163308.1, 342 aa), TLIE_RS08045 (WP_014163682.1, 343 aa)
- MetC, Cystathionine gamma-synthase (COG0626; EC 2.5.1.48): TLIE_RS06025 (WP_014163313.1, 395 aa), TLIE_RS07810 (WP_014163641.1, 395 aa)
- MET2, Homoserine O-acetyltransferase (COG2021; EC 2.3.1.31): TLIE_RS00860 (WP_014162339.1, 377 aa)
- MET17, O-acetylhomoserine sulfhydrylase (COG2873; EC 2.5.1.49): TLIE_RS00855 (WP_014162338.1, 439 aa)
- MetH1, Methionine synthase I (cobalamin-dependent), methyltransferase domain (COG0646; EC 2.1.1.13): TLIE_RS01470 (WP_052299907.1, 818 aa)
- MetH2, Methionine synthase I, cobalamin-binding domain (COG1410; EC 2.1.1.13): TLIE_RS01470 (WP_052299907.1, 818 aa)
- MetK, S-adenosylmethionine synthetase (COG0192; EC 2.5.1.6): TLIE_RS03515 (WP_014162841.1, 400 aa)
Not found in this genome: MetA (COG1897), MetE (COG0620), MetK2 (COG1812)
